Methylglyoxal degradation in Spathaspora passalidarum NRRL Y-27907

Class: Secondary metabolite metabolism. Proteins placed by automatic annotation (unreviewed entries).

Sub-pathway: (R)-lactate from methylglyoxal
Step 1 of 2: lactoylglutathione lyase (EC 4.4.1.5). Genes: SPAPADRAFT_57703 (G3AGX7)
  (R)-S-lactoylglutathione = methylglyoxal + glutathione [RHEA:19069]
Step 2 of 2: hydroxyacylglutathione hydrolase (EC 3.1.2.6). Genes: SPAPADRAFT_54793 (G3AM69)
  an S-(2-hydroxyacyl)glutathione + H2O = a 2-hydroxy carboxylate + glutathione + H(+) [RHEA:21864]
